Organism: Vespula vulgaris. Proteins placed by automatic annotation (unreviewed entries).

Other members. Genes: HZH66_006784 (A0A834K2I5)

Pathway: phosphatidylcholine biosynthesis (phospholipid metabolism) in Vespula vulgaris.
